Nitrogen Metabolism (SMP0387042)

Organism: Prevotella copri
Category: Metabolite Pathway / Metabolic
Propagated by homology from SMP0000778

Description:
Nitrogen and nitrogen cycle play an important role in biological process for many microorganisms as catalyzing different reactions. For example, nitrate reduction is used for conversion into ammonia and denitrification, where denitrification is an important cellular respiration process. Nitrogenase enzyme in prokaryotes can fix the atmospheric nitrogen by catalyzing nitrogen fixation (i.e. reduction of nitrogen to ammonia). Nitrate can be introduced into the cytoplasm through a nitrate:nitrite antiporter NarK or a nitrate/nitrite transporter NarU. Nitrate is then reduced by a nitrate reductase resulting in the release of water, an acceptor, and a nitrite. Nitrite can also be introduced into the cytoplasm through a nitrate:nitrite antiporter NarK. Nitrite can be reduced by an NADPH-dependent nitrite reductase resulting in water, NAD, and ammonia. Nitrite can interact with a hydrogen ion and ferrocytochrome c through a cytochrome c-552 ferricytochrome resulting in the release of ferricytochrome c, water, and ammonia. Another process by which ammonia is produced is by a reversible reaction of hydroxylamine with a reduced acceptor through a hydroxylamine reductase. This results in an acceptor, water, and ammonia. Water and carbon dioxide react through a carbonate dehydratase resulting in carbamic acid. This compound reacts spontaneously with hydrogen ion resulting in the release of carbon dioxide and ammonia. Carbon dioxide can interact with water through a carbonic anhydrase resulting in hydrogen carbonate. This compound interacts with cyanate and hydrogen ion through a cyanate hydratase resulting in a carbamic acid. Ammonia can be metabolized by reacting with L-glutamine and ATP-driven glutamine synthetase resulting in ADP, phosphate, and L-glutamine. The latter compound reacts with oxoglutaric acid and hydrogen ion through an NADPH-dependent glutamate synthase resulting in the release of NADP and L-glutamic acid. L-Glutamic acid reacts with water through an NADP-specific glutamate dehydrogenase resulting in the release of oxoglutaric acid, NADPH, hydrogen ion, and ammonia.

Compounds and other labels in the diagram:
Adenosine diphosphate; Adenosine triphosphate; Ammonia; an oxidized flavodoxin; a reduced flavodoxin; Carbamic acid; Carbon dioxide; Cyanate; ferricytochrome c; ferrocytochrome c; Hydrogen; Hydrogen carbonate; Hydrogen Ion; L-Glutamic acid; L-Glutamine; NAD; NADH; NADP; NADPH; Nitrate; Nitrite; Nitrogen; Oxoglutaric acid; Phosphate; Water